Nitrogen metabolism in Porphyromonas cangingivalis JCM 15983
Subsystem of EMBL GEMs Porphyromonas cangingivalis JCM 15983, a genome-scale metabolic model of Porphyromonas cangingivalis JCM 15983. It holds 4 reactions and 2 genes.
The model file names no subsystems; reactions are grouped by the subsystem or pathway that their identifiers have in BiGG, VMH, KEGG or MetaCyc, so a group may be only a fragment of its pathway.

- Agmatine + H2O → H+ + Ammonium + N-Carbamoylputrescine in the cytosol. Agmatine deaminase (EC 3.5.3.12), encoded by WP_025837879.1.
- 2 H+ + 2 H2O + N-Carbamoylputrescine → Bicarbonate + Ammonium + Putrescine in the cytosol. N-carbamoylputrescine amidohydrolase, no gene assigned.
- ATP + CO2 + Ammonium ⇌ ADP + Carbamoyl phosphate + 2 H+ in the cytosol. Carbamate kinase (EC 2.7.2.2), no gene assigned.
- CO2 + 5,10-Methylenetetrahydrofolate + NADH + Ammonium → Glycine + NAD+ + 5,6,7,8-Tetrahydrofolate in the cytosol. GLYCL 2 (EC 2.1.2.10), encoded by WP_025837544.1.

Genes: WP_025837879.1, WP_025837544.1